Pathway: Pinene, camphor and geraniol degradation - Thermoflavifilum sp.
KEGG pathway theo00907
Organism: Thermoflavifilum sp. (Prokaryotes > Bacteria > Bacteroidota > Thermoflavifilum)
Projected from a reference pathway through KEGG orthologs, so not all of it need apply to this organism.
Class: Metabolism > Metabolism of terpenoids and polyketides

[Reactions]
3-Hydroxy-3-(4-methylpent-3-en-1-yl)glutaryl-CoA => 7-Methyl-3-oxo-6-octenoyl-CoA. 3-Hydroxy-3-(4-methylpent-3-en-1-yl)glutaryl-CoA <=> 7-Methyl-3-oxo-6-octenoyl-CoA + Acetate (R08090, EC 4.1.3.4). Catalysed by hydroxymethylglutaryl-CoA lyase: IMW88_11850.
7-Methyl-3-oxo-6-octenoyl-CoA => 5-Methylhex-4-enoyl-CoA. 7-Methyl-3-oxo-6-octenoyl-CoA + CoA <=> 5-Methylhex-4-enoyl-CoA + Acetyl-CoA (R08091, EC 2.3.1.16). Catalysed by acetyl-CoA acyltransferase: IMW88_05910.
5-Methyl-3-oxo-4-hexenoyl-CoA => 3-Methylcrotonyl-CoA. 5-Methyl-3-oxo-4-hexenoyl-CoA + CoA <=> 3-Methylcrotonyl-CoA + Acetyl-CoA (R08095, EC 2.3.1.16). Catalysed by acetyl-CoA acyltransferase: IMW88_05910.
